MapMan bin: Protein modification > cysteine disulfide formation > chloroplast > protein disulfide isomerase (SCO2/CYO1)
Species: Arabidopsis thaliana
Database: MapMan bin assignment (MapMan store resource 532)
Identifier: 18.12.2.3
Parent bin: Protein modification > cysteine disulfide formation > chloroplast

Genes assigned to this bin (1):
- SCO2 (protein disulfide isomerase)
